One subsystem of Gut microbiome atlas model msp_0339, a genome-scale metabolic model of unclassified Prevotella (metagenomic species pangenome msp_0339): 22 reactions.
The model file names no subsystems; reactions are grouped by the subsystem or pathway that their identifiers have in BiGG, VMH, KEGG or MetaCyc, so a group may be only a fragment of its pathway.

- ATP + CoA + Acetate + H+ -> PPi + AMP + Acetyl-CoA in the cytosol. Acetate:CoA ligase (AMP-forming) (EC 6.2.1.1), no gene assigned.
- Acetyl-CoA + Dihydrolipoamide <-> CoA + S-Acetyldihydrolipoamide in the cytosol. acetyl-CoA:enzyme N6-(dihydrolipoyl)lysine S-acetyltransferase (EC 2.3.1.12), no gene assigned.
- ATP + Oxaloacetate + H+ -> ADP + CO2 + Phosphoenolpyruvate in the cytosol. ATP:oxaloacetate carboxy-lyase (transphosphorylating) (EC 4.1.1.49), no gene assigned.
- ADP + Phosphoenolpyruvate -> ATP + Pyruvate in the cytosol. ATP:pyruvate O2-phosphotransferase (EC 2.7.1.40), no gene assigned.
- Pyruvate + TPP + H+ -> CO2 + 2-Hydroxyethyl-ThPP in the cytosol. pyruvate:thiamin diphosphate acetaldehydetransferase (EC 1.2.4.1, 2.2.1.6, 4.1.1.1), no gene assigned.
- CoA + Pyruvate + 2 Oxidizedferredoxin -> CO2 + Acetyl-CoA + 2 H+ + 2 Reducedferredoxin in the cytosol. pyruvate:ferredoxin 2-oxidoreductase (CoA-acetylating) (EC 1.2.7.1), no gene assigned.
- 2-Phospho-D-glycerate <-> H2O + Phosphoenolpyruvate in the cytosol. 2-Phospho-D-glycerate hydro-lyase (EC 4.2.1.11), no gene assigned.
- NAD + Ethanol <-> NADH + H+ + Acetaldehyde in the cytosol. Ethanol:NAD+ oxidoreductase (EC 1.1.1.1, 1.1.1.71), no gene assigned.
- Glucose-1-phosphate <-> D-glucose-6-phosphate in the cytosol. alpha-D-Glucose 1-phosphate 1,6-phosphomutase (EC 5.4.2.2, 5.4.2.5), no gene assigned.
- D-glucose-6-phosphate <-> beta-D-Glucose 6-phosphate in the cytosol. alpha-D-Glucose 6-phosphate ketol-isomerase (EC 5.1.3.15, 5.3.1.9), no gene assigned.
- beta-D-Glucose 6-phosphate <-> D-fructose-6-phosphate in the cytosol. beta-D-Glucose 6-phosphate ketol-isomerase (EC 5.3.1.9), no gene assigned.
- Glyceraldehyde3-phosphate <-> Glycerone-phosphate in the cytosol. D-Glyceraldehyde-3-phosphate ketol-isomerase (EC 5.3.1.1), no gene assigned.
- NAD + Phosphate + Glyceraldehyde3-phosphate <-> NADH + 1,3-Bisphospho-D-glycerate in the cytosol. D-Glyceraldehyde-3-phosphate:NAD+ oxidoreductase(phosphorylating) (EC 1.2.1.12, 1.2.1.13, 1.2.1.59), no gene assigned.
- ADP + 1,3-Bisphospho-D-glycerate -> ATP + H+ + 3-Phosphoglycerate in the cytosol. ATP:3-phospho-D-glycerate 1-phosphotransferase (EC 2.7.2.3), no gene assigned.
- 2-Phospho-D-glycerate <-> 3-Phosphoglycerate in the cytosol. 2-Phospho-D-glycerate 2,3-phosphomutase (EC 5.4.2.1, 5.4.2.4), no gene assigned.
- D-Glucose <-> beta-D-Glucose in the cytosol. alpha-D-Glucose 1-epimerase (EC 5.1.3.3), no gene assigned.
- ATP + beta-D-Glucose -> ADP + beta-D-Glucose 6-phosphate in the cytosol. ATP:D-glucose 6-phosphotransferase (EC 2.7.1.1, 2.7.1.2), no gene assigned.
- D-Glucose + H+ + Protein N-pros-phosphohistidine -> D-glucose-6-phosphate + Protein histidine in the cytosol. Protein-N(pai)-phosphohistidine:sugar N(pai)-phosphotransferase (EC 2.7.1.69), no gene assigned.
- H+ + Salicin + Protein N-pros-phosphohistidine -> Salicin-6P + Protein histidine in the cytosol. Protein-N(pai)-phosphohistidine:sugar N(pai)-phosphotransferase (EC 2.7.1.69), no gene assigned.
- H2O + Salicin-6P -> beta-D-Glucose 6-phosphate + Saligenin in the cytosol. Salicin 6-phosphate glucohydrolase (EC 3.2.1.86), no gene assigned.
- H+ + Ursin + Protein N-pros-phosphohistidine -> Arbutin-6P + Protein histidine in the cytosol. Protein-N(pai)-phosphohistidine:sugar N(pai)-phosphotransferase (EC 2.7.1.69), no gene assigned.
- H2O + Arbutin-6P -> Quinol + beta-D-Glucose 6-phosphate in the cytosol. Arbutin 6-phosphate glucohydrolase (EC 3.2.1.86), no gene assigned.

Subsystem: Glycolysis / Gluconeogenesis